Organism: Indibacter alkaliphilus LW1. Proteins placed by automatic annotation (unreviewed entries).

Other members. Genes: efp (A33Q_0032, S2EDZ3)

Pathway: polypeptide chain elongation (protein biosynthesis) in Indibacter alkaliphilus LW1.
